Organism: Digitaria exilis
Source: MapMan bin assignment (PLAZA 5.0)

Catalytic component CDKC-1/CTK1 (4):
Dexi5A01G0039340 Dexi3A01G0025190 Dexi5B01G0039010 Dexi3B01G0025830

T-class cyclin regulatory component (2):
Dexi4B01G0008680, Dexi4A01G0008320

MapMan bin: RNA biosynthesis > RNA polymerase II-dependent transcription > RNA polymerase-II phosphorylation/dephosphorylation > CTDK-I protein kinase complex
Identifier: 15.3.2.1
Parent bin: RNA biosynthesis > RNA polymerase II-dependent transcription > RNA polymerase-II phosphorylation/dephosphorylation
Child terms with annotated genes: RNA biosynthesis > RNA polymerase II-dependent transcription > RNA polymerase-II phosphorylation/dephosphorylation > CTDK-I protein kinase complex > catalytic component CDKC-1/CTK1 (4); RNA biosynthesis > RNA polymerase II-dependent transcription > RNA polymerase-II phosphorylation/dephosphorylation > CTDK-I protein kinase complex > T-class cyclin regulatory component (2)
